Purine nucleoside salvage in Blastomyces silverae

Class: Purine metabolism. Proteins placed by automatic annotation (unreviewed entries).

Member: purine-nucleoside phosphorylase (EC 2.4.2.1). Genes: EMPG_14165 (A0A0H1BMR1)
  a purine D-ribonucleoside + phosphate = a purine nucleobase + alpha-D-ribose 1-phosphate [RHEA:19805]
